Target: Afap1l2
Organism: Rattus norvegicus (translated from human by orthology)
Identifier: A0A8I6ARV2

Regulation collected from pathway and interaction resources:
Creb1 (Cyclic AMP-responsive element-binding protein 1) activates Afap1l2 [SPIKE; PMID 20864035]
Ret (Proto-oncogene tyrosine-protein kinase receptor Ret) activates Afap1l2 [PhosphoSite, SIGNOR, iPTMnet; PMID 19060924]
A0A0G2JSI8 regulates transcription of Afap1l2 [HTRIdb; PMID 20610535]